EMBL GEMs Lentibacillus amyloliquefaciens LAM0015: Transport
Organism: Lentibacillus amyloliquefaciens LAM0015
92 reactions and 89 genes.
The model file names no subsystems; reactions are grouped by the subsystem or pathway that their identifiers have in BiGG, VMH, KEGG or MetaCyc, so a group may be only a fragment of its pathway.

- H+ [extracellular space] + 2 Hydroxymethyl phenol [extracellular space] <-> H+ [cytosol] + 2 Hydroxymethyl phenol [cytosol]. 2  hydroxymethyl phenol transport inout via proton symport, no gene assigned.
- H+ [extracellular space] + 2-Phosphoglycolate [extracellular space] <-> 2-Phosphoglycolate [cytosol] + H+ [cytosol]. 2 Phosphoglycolate transport inout via proton symport, no gene assigned.
- 3'-AMP [extracellular space] + H+ [extracellular space] <-> H+ [cytosol] + 3'-AMP [cytosol]. 3  AMP transport inout via proton symport, no gene assigned.
- 3'-cmp [extracellular space] + H+ [extracellular space] <-> H+ [cytosol] + 3'-cmp [cytosol]. 3  CMP transport in via proton symport, no gene assigned.
- 3'-GMP [extracellular space] + H+ [extracellular space] <-> H+ [cytosol] + 3'-GMP [cytosol]. Guanosine 3  phsophate transport inout via proton symport, no gene assigned.
- 3'-UMP [extracellular space] + H+ [extracellular space] <-> H+ [cytosol] + 3'-UMP [cytosol]. 3  UMP transport in via proton symport, no gene assigned.
- L Arabinitol [extracellular space] <-> L Arabinitol [cytosol]. L arabinitol transport via passive diffusion, no gene assigned.
- 4-Aminobenzoate [extracellular space] <-> 4-Aminobenzoate [cytosol]. 4 aminobenzoate extracellular to cytosol, no gene assigned.
- Phosphoenolpyruvate [cytosol] + N-Acetyl-D-glucosamine [extracellular space] -> N-Acetyl-D-glucosamine 6-phosphate [cytosol] + Pyruvate [cytosol]. N-Acetyl-D-glucosamine transport via PEP:Pyr PTS, encoded by WP_068445014.1.
- Adenosine [extracellular space] + H+ [extracellular space] -> Adenosine [cytosol] + H+ [cytosol]. Adenosine transport in via proton symport, encoded by WP_068444874.1.
- Phosphoenolpyruvate [cytosol] + Arbutin [extracellular space] -> Arbutin 6-phosphate [cytosol] + Pyruvate [cytosol]. Arbutin transport via PEPPyr PTS, no gene assigned.
- L-Aspartate [extracellular space] + H+ [extracellular space] <-> L-Aspartate [cytosol] + H+ [cytosol]. L aspartate reversible transport via proton symport, encoded by WP_068447198.1.
- R R 2 3 Butanediol [cytosol] <-> R R 2 3 Butanediol [extracellular space]. R R  butanediol transport, no gene assigned.
- ATP [cytosol] + Calcium [cytosol] + H2O [cytosol] -> ADP [cytosol] + H+ [cytosol] + Phosphate [cytosol] + Calcium [extracellular space]. Calcium efflux  via ABC system (EC 3.6.3, 3.6.3.8), encoded by WP_068440905.1.
- ATP [cytosol] + Cadmium [cytosol] + H2O [cytosol] -> ADP [cytosol] + H+ [cytosol] + Phosphate [cytosol] + Cadmium [extracellular space]. Cadmium transport out via ABC system (EC 3.6.3.46), encoded by WP_068446524.1.
- Cadmium [cytosol] + H+ [extracellular space] + Potassium [extracellular space] -> H+ [cytosol] + Potassium [cytosol] + Cadmium [extracellular space]. Cadminum transport out via antiport, encoded by WP_068440465.1.
- ATP [cytosol] + H2O [cytosol] + Cellulose (n=6 repeating units) [extracellular space] -> ADP [cytosol] + H+ [cytosol] + Phosphate [cytosol] + Cellulose (n=6 repeating units) [cytosol]. Oligo-cellulose (6) transport via ABC system, no gene assigned.
- ATP [cytosol] + H2O [cytosol] + Choline [extracellular space] -> ADP [cytosol] + Choline [cytosol] + H+ [cytosol] + Phosphate [cytosol]. Choline transport via ABC system, encoded by WP_068442289.1 and WP_068442292.1.
- ATP [cytosol] + H2O [cytosol] + Choline sulfate [extracellular space] -> ADP [cytosol] + H+ [cytosol] + Phosphate [cytosol] + Choline sulfate [cytosol]. Choline sulfate transport in via ABC system, no gene assigned.
- H+ [cytosol] + 2 Chloride [extracellular space] <-> 2 Chloride [cytosol] + H+ [extracellular space]. Chloride transport via proton antiport (2:1) (periplasm), no gene assigned.
- ATP [cytosol] + H2O [cytosol] + Co2+ [extracellular space] -> ADP [cytosol] + Co2+ [cytosol] + H+ [cytosol] + Phosphate [cytosol]. Cobalt transport via ABC system, encoded by (WP_068445550.1 and WP_068445552.1) or (WP_068446064.1 and WP_068446065.1 and WP_068446067.1).
- ATP [cytosol] + H2O [cytosol] + L-Carnitine [extracellular space] -> ADP [cytosol] + L-Carnitine [cytosol] + H+ [cytosol] + Phosphate [cytosol]. L-carnitine transport via ABC system, encoded by WP_068442289.1 and WP_068442292.1.
- Cytosine [extracellular space] + H+ [extracellular space] -> Cytosine [cytosol] + H+ [cytosol]. Cytosine transport in via proton symport, encoded by WP_068442106.1.
- ATP [cytosol] + Cu2+ [cytosol] + H2O [cytosol] -> ADP [cytosol] + H+ [cytosol] + Phosphate [cytosol] + Cu2+ [extracellular space]. Copper export via ATPase (EC 3.6.3.4), encoded by WP_068440425.1 or WP_068440429.1 or WP_068440432.1 or WP_068445061.1.
- Cytidine [extracellular space] + H+ [extracellular space] -> Cytidine [cytosol] + H+ [cytosol]. Cytidine transport in via proton symport, encoded by WP_068444874.1.
- H+ [extracellular space] + Diacetyl [cytosol] -> H+ [cytosol] + Diacetyl [extracellular space]. Diacetyl transport out via proton antiport, no gene assigned.
- D-Alanine [extracellular space] + H+ [extracellular space] <-> D-Alanine [cytosol] + H+ [cytosol]. D-alanine transport via proton symport, encoded by WP_068447501.1.
- Dodecanoate (n-C12:0) [periplasm] + H+ [periplasm] -> Dodecanoate (n-C12:0) [cytosol] + H+ [cytosol]. Dodecanoate transport via proton symport, no gene assigned.
- ATP [cytosol] + H2O [cytosol] + Cys-Gly [extracellular space] -> ADP [cytosol] + Cys-Gly [cytosol] + H+ [cytosol] + Phosphate [cytosol]. Dipeptide transport via ABC system  cgly, encoded by WP_068446852.1 and WP_068446853.1 and WP_068446855.1 and WP_068446857.1.
- H+ [extracellular space] + D-Serine [extracellular space] <-> H+ [cytosol] + D-Serine [cytosol]. D-serine transport via proton symport, encoded by WP_068447501.1.
- ATP [cytosol] + H2O [cytosol] + Fe2+ [extracellular space] -> ADP [cytosol] + Fe2+ [cytosol] + H+ [cytosol] + Phosphate [cytosol]. Iron (II) transport via ABC system, encoded by WP_068446428.1.
- H+ [extracellular space] + Folate [extracellular space] <-> H+ [cytosol] + Folate [cytosol]. Folate transport via proton simport, no gene assigned.
- Phosphoenolpyruvate [cytosol] + D-Fructose [extracellular space] -> D-Fructose 1-phosphate [cytosol] + Pyruvate [cytosol]. D-fructose transport via PEP:Pyr PTS, encoded by WP_068447460.1 or (WP_068440324.1 and WP_068447460.1 and WP_068448467.1).
- Fumarate [extracellular space] + H+ [extracellular space] <-> Fumarate [cytosol] + H+ [cytosol]. Fumarate reversible transport via symport, encoded by WP_068447206.1.
- Phosphoenolpyruvate [cytosol] + Galactitol [extracellular space] -> Galactitol 1-phosphate [cytosol] + Pyruvate [cytosol]. Galactitol transport via PEP:Pyr PTS, encoded by WP_068447018.1 and WP_068447020.1 and WP_068447022.1.
- Phosphoenolpyruvate [cytosol] + D-Glucosamine [extracellular space] -> D-Glucosamine 6-phosphate [cytosol] + Pyruvate [cytosol]. D-glucosamine transport via PEP:Pyr PTS, encoded by WP_068440324.1 and WP_068445018.1 and WP_068448467.1.
- H+ [extracellular space] + D Gluconate [extracellular space] -> H+ [cytosol] + D Gluconate [cytosol]. D gluconate transport via proton symport, encoded by WP_082684319.1.
- D-Gluconate [extracellular space] + H+ [extracellular space] <-> D-Gluconate [cytosol] + H+ [cytosol]. D-gluconate transport via proton symport, reversible, encoded by WP_082684319.1.
- D-Glucuronate [extracellular space] + H+ [extracellular space] <-> D-Glucuronate [cytosol] + H+ [cytosol]. D-glucuronate transport via proton symport, reversible, encoded by WP_068441961.1.
- ATP [cytosol] + H2O [cytosol] + L-Glutamine [extracellular space] -> ADP [cytosol] + L-Glutamine [cytosol] + H+ [cytosol] + Phosphate [cytosol]. L-glutamine transport via ABC system (EC 3.6.3.21), encoded by WP_068444463.1 and WP_068448212.1 and WP_082684159.1.
- ATP [cytosol] + H2O [cytosol] + L-Glutamate [extracellular space] -> ADP [cytosol] + L-Glutamate [cytosol] + H+ [cytosol] + Phosphate [cytosol]. L-glutamate transport via ABC system (EC 3.6.3.21), encoded by WP_068448212.1 and WP_082684193.1.
- L-Glutamate [extracellular space] + H+ [extracellular space] <-> L-Glutamate [cytosol] + H+ [cytosol]. L glutamate transport via proton symport  reversible, encoded by WP_068445051.1 or WP_068447198.1 or WP_068447206.1.
- L-Glutamate [extracellular space] + Sodium [extracellular space] -> L-Glutamate [cytosol] + Sodium [cytosol]. Na+/glutamate symport, encoded by WP_068445051.1 or WP_068446788.1 or WP_068447198.1.
- ATP [cytosol] + H2O [cytosol] + Glycine betaine [extracellular space] -> ADP [cytosol] + Glycine betaine [cytosol] + H+ [cytosol] + Phosphate [cytosol]. Glycine betaine transport via ABC system, encoded by (WP_068442289.1 and WP_068442292.1) or (WP_068444779.1 and WP_068444782.1 and WP_068445085.1) or (WP_068444869.1 and WP_068444870.1 and WP_082684187.1).
- Glycine betaine [extracellular space] + H+ [extracellular space] <-> Glycine betaine [cytosol] + H+ [cytosol]. Glycine betaine transport via proton symport, reversible, encoded by WP_068443975.1 or WP_068445130.1 or WP_068447146.1.
- Glycerol [extracellular space] -> Glycerol [cytosol]. Glycerol transport via uniport (facilitated diffusion), encoded by WP_068447820.1.
- H+ [periplasm] + Hexadecanoate (n-C16:0) [periplasm] -> H+ [cytosol] + Hexadecanoate (n-C16:0) [cytosol]. Hexadecanoate transport via proton symport, encoded by WP_068446833.1.
- ATP [cytosol] + H2O [cytosol] + Hexanesulfonate [extracellular space] -> ADP [cytosol] + H+ [cytosol] + Phosphate [cytosol] + Hexanesulfonate [cytosol]. Hexanesulfonate transport via ABC system, no gene assigned.
- Hg2+ [extracellular space] <-> Hg2+ [cytosol]. Mercury transport, encoded by WP_068440432.1.
- H+ [extracellular space] + Hydroquinone [extracellular space] <-> H+ [cytosol] + Hydroquinone [cytosol]. Hydroquinone transport inout via proton symport, no gene assigned.
- H+ [extracellular space] + L-Isoleucine [extracellular space] <-> H+ [cytosol] + L-Isoleucine [cytosol]. L isoleucine reversible transport via proton symport, encoded by WP_068445566.1.
- H+ [extracellular space] + Myo-Inositol [extracellular space] <-> H+ [cytosol] + Myo-Inositol [cytosol]. Inositol transport in via proton symport, encoded by WP_068445410.1.
- Potassium [extracellular space] -> Potassium [cytosol]. Potassium transport via uniport (facilitated diffusion), encoded by WP_068440348.1.
- H+ [extracellular space] + L-Leucine [extracellular space] <-> H+ [cytosol] + L-Leucine [cytosol]. L leucine reversible transport via proton symport, encoded by WP_068445566.1.
- L-Lactate [cytosol] + Sodium [cytosol] + 2 H+ [extracellular space] + L-Malate [extracellular space] -> 2 H+ [cytosol] + L-Malate [cytosol] + L-Lactate [extracellular space] + Sodium [extracellular space]. Malate HNa lactate antiporter, encoded by WP_068447151.1.
- H+ [extracellular space] + L-Malate [extracellular space] <-> H+ [cytosol] + L-Malate [cytosol]. L malate reversible transport via proton symport, encoded by WP_068447206.1.
- ATP [cytosol] + H2O [cytosol] + Maltose [extracellular space] -> ADP [cytosol] + H+ [cytosol] + Maltose [cytosol] + Phosphate [cytosol]. Maltose transport via ABC system (EC 3.6.3.19), encoded by WP_082684246.1 and WP_082684310.1 and WP_082684315.1.
- H+ [extracellular space] + D-Mannose 1-phosphate [extracellular space] <-> H+ [cytosol] + D-Mannose 1-phosphate [cytosol]. MAN1P transport inout via proton symport, no gene assigned.
- Phosphoenolpyruvate [cytosol] + D-Mannose [extracellular space] -> D-Mannose 6-phosphate [cytosol] + Pyruvate [cytosol]. D-mannose transport via PEP:Pyr PTS, encoded by WP_082684242.1 or (WP_068440324.1 and WP_068447316.1 and WP_068448467.1).
- ATP [cytosol] + H2O [cytosol] + L-Methionine [extracellular space] -> ADP [cytosol] + H+ [cytosol] + L-Methionine [cytosol] + Phosphate [cytosol]. L-methionine transport via ABC system, encoded by WP_068440129.1 and WP_068440132.1 and WP_068440134.1.
- ATP [cytosol] + H2O [cytosol] + L Methionine S oxide [extracellular space] -> ADP [cytosol] + H+ [cytosol] + Phosphate [cytosol] + L Methionine S oxide [cytosol]. L methionine S oxide transport via ABC system, encoded by WP_068440129.1 and WP_068440132.1 and WP_068440134.1.
- Magnesium [extracellular space] -> Magnesium [cytosol]. Magnesium transport in/out via permease (no H+), encoded by WP_068444533.1.
- ATP [cytosol] + H2O [cytosol] + Mn2+ [extracellular space] -> ADP [cytosol] + H+ [cytosol] + Mn2+ [cytosol] + Phosphate [cytosol]. Manganese transport via ABC system (EC 3.6.3.35), encoded by WP_068440099.1 or (WP_068440093.1 and WP_068440096.1).
- H+ [extracellular space] + Mn2+ [extracellular space] -> H+ [cytosol] + Mn2+ [cytosol]. Manganese transport in via proton symport, encoded by WP_068446802.1.
- Sodium [cytosol] + 2 H+ [extracellular space] -> 2 H+ [cytosol] + Sodium [extracellular space]. Sodium proton antiporter (H:NA is 2), encoded by WP_068447213.1.
- Nitrate [cytosol] + H+ [extracellular space] -> H+ [cytosol] + Nitrate [extracellular space]. Nitrate transport in via proton symport, no gene assigned.
- H+ [periplasm] + Octadecenoate (n-C18:1) [periplasm] -> H+ [cytosol] + Octadecenoate (n-C18:1) [cytosol]. Octadecenoate transport via proton symport, no gene assigned.
- Phthiocerol dimycocerosate A (Mtb) [cytosol] -> Phthiocerol dimycocerosate A (Mtb) [extracellular space]. Pdima translocase, no gene assigned.
- ATP [cytosol] + H2O [cytosol] + Phosphate [extracellular space] -> ADP [cytosol] + H+ [cytosol] + 2 Phosphate [cytosol]. Phosphate transport via ABC system (EC 3.6.3.27), encoded by WP_068442928.1 and WP_068442931.1 and WP_068442934.1 and WP_068442936.1.
- 3 Sodium [extracellular space] + Phosphate [extracellular space] -> 3 Sodium [cytosol] + Phosphate [cytosol]. Phosphate transport in/out via three Na+ symporter, encoded by WP_068442949.1.
- ATP [cytosol] + H2O [cytosol] + L-Proline [extracellular space] -> ADP [cytosol] + H+ [cytosol] + Phosphate [cytosol] + L-Proline [cytosol]. L-proline transport via ABC system, encoded by (WP_068442289.1 and WP_068442292.1) or (WP_068444869.1 and WP_068444870.1 and WP_082684187.1).
- H+ [extracellular space] + Raffinose [extracellular space] -> H+ [cytosol] + Raffinose [cytosol]. Raffinose transport in via proton symport, no gene assigned.
- H+ [extracellular space] + Riboflavin [extracellular space] -> H+ [cytosol] + Riboflavin [cytosol]. Riboflavin transport in via proton symport, encoded by WP_068440360.1.
- Phosphoenolpyruvate [cytosol] + Salicin [extracellular space] -> Pyruvate [cytosol] + Salicin 6-phosphate [cytosol]. Salicin transport via PEP:Pyr PTS, no gene assigned.
- H+ [extracellular space] + Sulfate [extracellular space] -> H+ [cytosol] + Sulfate [cytosol]. Sulfate transport in via proton symport, encoded by WP_068444637.1.
- ATP [cytosol] + H2O [cytosol] + Spermidine [extracellular space] -> ADP [cytosol] + H+ [cytosol] + Phosphate [cytosol] + Spermidine [cytosol]. Spermidine transport via ABC system (EC 3.6.3.31), no gene assigned.
- Sulfur [extracellular space] <-> Sulfur [cytosol]. Sulfur diffusion, spontaneous (no gene).
- Phosphoenolpyruvate [cytosol] + Sucrose [extracellular space] -> Pyruvate [cytosol] + Sucrose 6-phosphate [cytosol]. Sucrose transport via PEP:Pyr PTS, encoded by WP_068440324.1 and WP_068447347.1 and WP_068448467.1.
- ATP [cytosol] + H2O [cytosol] + Taurine [extracellular space] -> ADP [cytosol] + H+ [cytosol] + Phosphate [cytosol] + Taurine [cytosol]. Taurine transport via ABC system (EC 3.6.3.36), no gene assigned.
- H+ [extracellular space] + Thymidine [extracellular space] -> H+ [cytosol] + Thymidine [cytosol]. Thymidine transport in via proton symport, encoded by WP_068444874.1.
- H+ [extracellular space] + L-Threonine [extracellular space] <-> H+ [cytosol] + L-Threonine [cytosol]. L threonine reversible transport via proton symport, encoded by WP_068446889.1.
- Phosphoenolpyruvate [cytosol] + Trehalose [extracellular space] -> Pyruvate [cytosol] + Alpha,alpha'-Trehalose 6-phosphate [cytosol]. Trehalose transport via PEP:Pyr PTS (EC 2.7.1.69), no gene assigned.
- H+ [extracellular space] + L-Tryptophan [extracellular space] <-> H+ [cytosol] + L-Tryptophan [cytosol]. L tryptophan reversible transport via proton symport, encoded by WP_068444770.1.
- H+ [extracellular space] + Uracil [extracellular space] -> H+ [cytosol] + Uracil [cytosol]. Uracil transport in via proton symport, encoded by WP_068440873.1 or WP_068444141.1.
- H+ [extracellular space] + Urate [extracellular space] <-> H+ [cytosol] + Urate [cytosol]. Urate permease, encoded by WP_068448197.1.
- H+ [extracellular space] + L-Valine [extracellular space] <-> H+ [cytosol] + L-Valine [cytosol]. L valine reversible transport via proton symport, encoded by WP_068445566.1.
- H+ [extracellular space] + Xanthine [extracellular space] -> H+ [cytosol] + Xanthine [cytosol]. Xanthine transport in via proton symport, encoded by WP_068448197.1.
- ATP [cytosol] + H2O [cytosol] + D-Xylose [extracellular space] -> ADP [cytosol] + H+ [cytosol] + Phosphate [cytosol] + D-Xylose [cytosol]. D-xylose transport via ABC system, encoded by WP_068447073.1 and WP_068447075.1 and WP_068447077.1.
- ATP [cytosol] + H2O [cytosol] + D-Ribose [extracellular space] -> ADP [cytosol] + H+ [cytosol] + Phosphate [cytosol] + D-Ribose [cytosol]. D-ribose transport via ABC system (EC 3.6.3.17), encoded by WP_068447564.1 and WP_068447566.1 and WP_068447568.1 and WP_068447570.1.
- ATP [cytosol] + H2O [cytosol] + D-Ribose [cytosol] -> ADP [cytosol] + H+ [cytosol] + Phosphate [cytosol] + D-Ribose [extracellular space]. D ribose transport out via ABC system, encoded by WP_068447564.1 and WP_068447566.1 and WP_068447568.1 and WP_068447570.1.
- Zinc [cytosol] + H+ [extracellular space] + Potassium [extracellular space] -> H+ [cytosol] + Potassium [cytosol] + Zinc [extracellular space]. Zinc transport out via antiport, encoded by WP_068440465.1.
- ATP [cytosol] + H2O [cytosol] + Zinc [extracellular space] -> ADP [cytosol] + H+ [cytosol] + Phosphate [cytosol] + Zinc [cytosol]. Zinc transport via ABC system (EC 3.6.3.5), encoded by WP_068440099.1 or (WP_068440093.1 and WP_068440096.1).